Pathway: Bacterial secretion system - Limosilactobacillus frumenti
KEGG pathway lfn03070
Organism: Limosilactobacillus frumenti (Prokaryotes > Bacteria > Bacilli > Limosilactobacillus)
Derived from the reference map by orthology, which does not show that the pathway is active here.
Class: Environmental Information Processing > Membrane transport

[Genes]
* secE (LF145_01655): preprotein translocase subunit SecE [K03073]
* secG (LF145_02030): preprotein translocase subunit SecG [K03075]
* secY (LF145_06960): preprotein translocase subunit SecY [K03076]
* yajC (LF145_02775): preprotein translocase subunit YajC [K03210]
* yidC (LF145_05560): membrane protein insertase YidC [K03217]
* yidC (LF145_08695): membrane protein insertase YidC [K03217]
* secA (LF145_01910): preprotein translocase subunit SecA [K03070; EC 7.4.2.8]
* ftsY (LF145_04960): signal recognition particle-docking protein FtsY [K03110]
